Adenosylcobalamin biosynthesis in Aliiroseovarius pelagivivens

Class: Cofactor biosynthesis. Proteins placed by automatic annotation (unreviewed entries).

Sub-pathway: cob(II)yrinate a,c-diamide from precorrin-2 (aerobic route)
Step 9 of 10: hydrogenobyrinic acid a,c-diamide synthase (glutamine-hydrolyzing) (EC 6.3.5.9). Genes: cobB_2 (ALP8811_01186, A0A2R8AJH3)
  hydrogenobyrinate + 2 L-glutamine + 2 ATP + 2 H2O = hydrogenobyrinate a,c-diamide + 2 L-glutamate + 2 ADP + 2 phosphate + 2 H(+) [RHEA:12544]

Sub-pathway: cob(II)yrinate a,c-diamide from sirohydrochlorin (anaerobic route)
Step 6 of 10: cobalt-precorrin-5B (C(1))-methyltransferase (EC 2.1.1.195). Genes: cbiD (ALP8811_01188, A0A2R8AK00)
  Co-precorrin-5B + S-adenosyl-L-methionine = Co-precorrin-6A + S-adenosyl-L-homocysteine [RHEA:26285]

Sub-pathway: adenosylcobalamin from cob(II)yrinate a,c-diamide
Step 2 of 7: corrinoid adenosyltransferase (EC 2.5.1.17). Genes: cobO (ALP8811_02584, A0A2R8ARK7)
  2 cob(II)yrinate a,c diamide + reduced [electron-transfer flavoprotein] + 2 ATP = 2 adenosylcob(III)yrinate a,c-diamide + 2 triphosphate + oxidized [electron-transfer flavoprotein] + 3 H(+) [RHEA:11528]
  2 cob(II)alamin + reduced [electron-transfer flavoprotein] + 2 ATP = 2 adenosylcob(III)alamin + 2 triphosphate + oxidized [electron-transfer flavoprotein] + 3 H(+) [RHEA:28671]
Step 2 of 7: corrinoid adenosyltransferase (EC 2.5.1.17). Genes: ALP8811_02511 (A0A2R8ARA7)
  2 cob(II)alamin + reduced [electron-transfer flavoprotein] + 2 ATP = 2 adenosylcob(III)alamin + 2 triphosphate + oxidized [electron-transfer flavoprotein] + 3 H(+) [RHEA:28671]
  2 cob(II)yrinate a,c diamide + reduced [electron-transfer flavoprotein] + 2 ATP = 2 adenosylcob(III)yrinate a,c-diamide + 2 triphosphate + oxidized [electron-transfer flavoprotein] + 3 H(+) [RHEA:11528]
Step 5 of 7: adenosylcobinamide-phosphate guanylyltransferase (EC 2.7.7.62); adenosylcobinamide kinase (EC 2.7.1.156). Genes: cobP (ALP8811_00372, A0A2R8AH82)
  adenosylcob(III)inamide phosphate + GTP + H(+) = adenosylcob(III)inamide-GDP + diphosphate [RHEA:22712]
  adenosylcob(III)inamide + ATP = adenosylcob(III)inamide phosphate + ADP + H(+) [RHEA:15769]
  adenosylcob(III)inamide + GTP = adenosylcob(III)inamide phosphate + GDP + H(+) [RHEA:15765]
Step 7 of 7: adenosylcobinamide-GDP ribazoletransferase (EC 2.7.8.26). Genes: cobV (ALP8811_01204, A0A2R8AJG8)
  alpha-ribazole 5'-phosphate + adenosylcob(III)inamide-GDP = adenosylcob(III)alamin 5'-phosphate + GMP + H(+) [RHEA:23560]
  alpha-ribazole + adenosylcob(III)inamide-GDP = adenosylcob(III)alamin + GMP + H(+) [RHEA:16049]

Not placed at a step:
Other members. Genes: cobK (ALP8811_01189, A0A2R8AJG3), cobQ (ALP8811_02015, A0A2R8AM66), cobI (ALP8811_02555, A0A2R8ARC2), cobH (ALP8811_02557, A0A2R8ARD1), cobD_1 (ALP8811_02596, A0A2R8ARH2), ALP8811_02554 (A0A2R8ARI2), cobL (ALP8811_02556, A0A2R8ARY2), cobM (ALP8811_02553, A0A2R8ARY7)
